MapMan bin: Protein biosynthesis > translation initiation > Pre-Initiation Complex (PIC) module
Species: Sorghum bicolor
Database: MapMan bin assignment (PLAZA 5.0)
Identifier: 17.4.1
Parent bin: Protein biosynthesis > translation initiation
Child terms with annotated genes: Protein biosynthesis > translation initiation > Pre-Initiation Complex (PIC) module > eIF1 PIC assembly factor activity (5); Protein biosynthesis > translation initiation > Pre-Initiation Complex (PIC) module > eIF2 Met-tRNA binding factor activity (16); Protein biosynthesis > translation initiation > Pre-Initiation Complex (PIC) module > eIF3 mRNA-to-PIC binding complex (19)

Protein biosynthesis > translation initiation > Pre-Initiation Complex (PIC) module > eIF1 PIC assembly factor activity (5):
- LOC110432939 (protein translation factor SUI1 homolog)
- LOC8055235 (protein translation factor SUI1 homolog)
- LOC8074740 (uncharacterized LOC8074740)
- LOC8077775 (eukaryotic translation initiation factor 1A)
- LOC8080061 (protein translation factor SUI1 homolog)

Protein biosynthesis > translation initiation > Pre-Initiation Complex (PIC) module > eIF2 Met-tRNA binding factor activity (16):
- LOC110431937 (eukaryotic translation initiation factor 5)
- LOC8082346 (eukaryotic translation initiation factor 2 subunit beta)
- LOC8073711 (eIF-2-alpha kinase GCN2)
- LOC8063291 (translation initiation factor eIF-2B subunit alpha)
- LOC8081122 (eukaryotic translation initiation factor 2 subunit alpha homolog)
- LOC8055343 (ABC transporter F family member 3)
- LOC8063895 (eukaryotic translation initiation factor 5)
- LOC8074633 (eukaryotic translation initiation factor 5)
- LOC8084422 (probable translation initiation factor eIF-2B subunit delta)
- LOC110432389 (eukaryotic translation initiation factor 2 subunit beta-like)
- LOC8084691 (translation initiation factor eIF-2B subunit epsilon)
- LOC8059986 (protein ILITYHIA)
- LOC8057240 (translation initiation factor eIF-2B subunit delta)
- LOC110431656 (translation initiation factor eIF-2B subunit beta)
- LOC8064502 (translation initiation factor eIF-2B subunit gamma)
- LOC8056347 (eukaryotic translation initiation factor 2 subunit gamma)

Protein biosynthesis > translation initiation > Pre-Initiation Complex (PIC) module > eIF3 mRNA-to-PIC binding complex (19):
LOC110432469 LOC8055041 LOC8055159 LOC8055872 LOC8056610 LOC8057669 LOC8058666 LOC8061063 LOC8061823 LOC8063241 LOC8066118 LOC8068627 LOC8070431 LOC8074606 LOC8077865 LOC8080370 LOC8081165 LOC8081960 LOC8084361
